One subsystem of Path2Models BMID000000142767, a genome-scale metabolic model of Burkholderia phenoliruptrix BR3459a: 3 reactions and 7 genes.
The model assigns no subsystems; reactions are grouped by the KEGG pathway of their KEGG reaction, so a group may be only a fragment of its pathway. Arrows are two-way because the pipeline did not curate directions.

- H2O + perillyl aldehyde + NAD(+) <=> 2 H(+) + NADH(2-) + perillate in the intracellular. Aldehyde:NAD+ oxidoreductase (EC 1.2.1.3), encoded by BUPH_00975 or BUPH_01593 or BUPH_03901 or BUPH_05064 or BUPH_05335. KEGG R06366.
- 3-Hydroxy-2,6-dimethyl-5-methylene-heptanoyl-CoA <=> trans-2-Methyl-5-isopropylhexa-2,5-dienoyl-CoA + H2O in the intracellular. trans-2-Methyl-5-isopropylhexa-2,5-dienoyl-CoA hydro-lyase (EC 4.2.1.17), encoded by BUPH_04110 or BUPH_06219. KEGG R06412.
- 3-Hydroxy-2,6-dimethyl-5-methylene-heptanoyl-CoA <=> cis-2-Methyl-5-isopropylhexa-2,5-dienoyl-CoA + H2O in the intracellular. cis-2-Methyl-5-isopropylhexa-2,5-dienoyl-CoA hydro-lyase (EC 4.2.1.17), encoded by BUPH_04110 or BUPH_06219. KEGG R06411.

Subsystem: Limonene and pinene degradation